# Adam8
Organism: Rattus norvegicus (translated from human by orthology)
Evidence: text mining, prediction, high-throughput screens or automatic expansion of pathway diagrams; not curated as such by hand
Identifier: D3ZB52

Text-mined or predicted regulation:
- Transcription factors without a cited paper, each regulates transcription of Adam8: A0A8I5ZMQ8, E2f4, Esr1, Ets1, Hnf4a, Tfap2c [PAZAR, DoRothEA confidence D]; Maf, Pax5, Zeb1 [ReMap, DoRothEA confidence D]; Snai2, Zbtb7a [HOCOMOCO, ReMap, DoRothEA confidence C]